Cell cycle organisation > DNA replication > elongation
Oryza alta, MapMan bin assignment (PLAZA 5.0)

Identifier: 13.2.3
Parent bin: Cell cycle organisation > DNA replication
Child terms with annotated genes: Cell cycle organisation > DNA replication > elongation > DNA polymerase alpha complex (11); Cell cycle organisation > DNA replication > elongation > DNA polymerase delta complex (12); Cell cycle organisation > DNA replication > elongation > DNA polymerase epsilon complex (6); Cell cycle organisation > DNA replication > elongation > DNA-tracking platform (11); Cell cycle organisation > DNA replication > elongation > single-stranded-DNA binding RPA complex (14)

Cell cycle organisation > DNA replication > elongation > DNA polymerase alpha complex (11):
GWHGAZTO014079, GWHGAZTO043381, GWHGAZTO083264, GWHGAZTO090830, GWHGAZTO034364, GWHGAZTO043385, GWHGAZTO066116, GWHGAZTO006162, GWHGAZTO058475, GWHGAZTO043218, GWHGAZTO043387

Cell cycle organisation > DNA replication > elongation > DNA polymerase delta complex (12):
- GWHGAZTO000293
- GWHGAZTO010777
- GWHGAZTO021932
- GWHGAZTO040714
- GWHGAZTO046836
- GWHGAZTO049607
- GWHGAZTO052325
- GWHGAZTO053749
- GWHGAZTO062908
- GWHGAZTO093673
- GWHGAZTO096186
- GWHGAZTO098732

Cell cycle organisation > DNA replication > elongation > DNA polymerase epsilon complex (6):
GWHGAZTO070252, GWHGAZTO081902, GWHGAZTO099196, GWHGAZTO018646, GWHGAZTO048884, GWHGAZTO052810

Cell cycle organisation > DNA replication > elongation > DNA-tracking platform (11):
GWHGAZTO076950 GWHGAZTO014440 GWHGAZTO064504 GWHGAZTO012459 GWHGAZTO072673 GWHGAZTO030968 GWHGAZTO080636 GWHGAZTO065822 GWHGAZTO021323 GWHGAZTO021052 GWHGAZTO072933

Cell cycle organisation > DNA replication > elongation > single-stranded-DNA binding RPA complex (14):
- GWHGAZTO001166
- GWHGAZTO019654
- GWHGAZTO021062
- GWHGAZTO021551
- GWHGAZTO022779
- GWHGAZTO032409
- GWHGAZTO040298
- GWHGAZTO054241
- GWHGAZTO071323
- GWHGAZTO072692
- GWHGAZTO073173
- GWHGAZTO073590
- GWHGAZTO081467
- GWHGAZTO089024
